TRNA-queuosine biosynthesis in Deinococcus arcticus

Class: tRNA modification. Proteins placed by automatic annotation (unreviewed entries).

Member: tRNA-guanosine(34) preQ1 transglycosylase (EC 2.4.2.29). Genes: tgt (C8263_14655, A0A2T3W5J7)
  7-aminomethyl-7-carbaguanine + guanosine(34) in tRNA = 7-aminomethyl-7-carbaguanosine(34) in tRNA + guanine [RHEA:24104]
Member: S-adenosylmethionine:tRNA ribosyltransferase-isomerase (EC 2.4.99.17). Genes: queA (C8263_01270, A0A2T3WCP7)
  7-aminomethyl-7-carbaguanosine(34) in tRNA + S-adenosyl-L-methionine = epoxyqueuosine(34) in tRNA + adenine + L-methionine + 2 H(+) [RHEA:32155]
